Phenylalanine, tyrosine and tryptophan biosynthesis in Fusobacterium hwasookii ChDC F206
Subsystem of 1307443.5 (emmamglass/ProbioticsAndWomensHealth), a genome-scale metabolic model of Fusobacterium hwasookii ChDC F206. It holds 15 reactions and 17 genes.
The model file names no subsystems; reactions are grouped by the subsystem or pathway that their identifiers have in BiGG, VMH, KEGG or MetaCyc, so a group may be only a fragment of its pathway.
Gene identifiers with a prefix, such as ncb:C0V82_24565, appear to be sequence matches in KEGG and can belong to other species.

1. L-Arogenate hydro-lyase (decarboxylating) (rxn19253_c), EC 4.2.1.51, 4.2.1.91
   Pretyrosine + H+ → L-Phenylalanine + H2O + CO2  (cytosol)
   Genes: ncb:C0V82_24565 or ipo:Ilyop_1568 or ful:C4N20_13790

2. (1S,2R)-1-C-(Indol-3-Yl)Glycerol 3-Phosphate D-Glyceraldehyde-3-Phosphate-Lyase (rxn33281_c), EC 4.1.2.8, 4.2.1.20
   Indoleglycerol phosphate ⇌ Glyceraldehyde3-phosphate + indol  (cytosol)
   Genes: fhw:RN87_10065

3. L-Serine hydro-lyase (adding indoleglycerol-phosphate) (rxn30979_c), EC 4.2.1.122, 4.2.1.20
   L-Serine + indol → H2O + L-Tryptophan  (cytosol)
   Genes: fhw:RN87_10065

4. ATP:shikimate 3-phosphotransferase (rxn38710_c), EC 2.7.1.71
   Shikimate + ATP ⇌ ADP + H+ + 3-phosphoshikimate  (cytosol)
   Genes: fhw:RN87_07350

5. 3-Phosphoshikimate 1-Carboxyvinyltransferase (rxn33166_c), EC 2.5.1.19
   Phosphoenolpyruvate + 3-phosphoshikimate → 5-O--1-Carboxyvinyl-3-phosphoshikimate + Phosphate  (cytosol)
   Genes: fhw:RN87_06725

6. Chorismate Synthase (rxn32460_c), EC 4.2.3.5
   5-O--1-Carboxyvinyl-3-phosphoshikimate → Phosphate + Chorismate  (cytosol)
   Genes: fhw:RN87_06720

7. Chorismate Mutase (rxn33299_c), EC 5.4.99.5
   Chorismate → Prephenate  (cytosol)
   Genes: fhw:RN87_04270

8. Prephenate Dehydratase (rxn33346_c), EC 4.2.1.51, 4.2.1.91
   H+ + Prephenate → Phenylpyruvate + H2O + CO2  (cytosol)
   Genes: ncb:C0V82_24565 or ipo:Ilyop_1568 or ful:C4N20_13790

9. L-arogenate:2-oxoglutarate aminotransferase (rxn37694_c), EC 2.6.1.57, 2.6.1.78
   Oxaloacetate + Pretyrosine ⇌ L-Aspartate + Prephenate  (cytosol)
   Genes: fhw:RN87_09730

10. ANS (rxn38043_c), EC 4.1.3.27
   L-Glutamine + Chorismate → Anthranilate + Pyruvate + L-Glutamate + H+  (cytosol)
   Genes: sen:SACE_5354 or bba:Bd0234

11. ANPRT (rxn38274_c), EC 2.4.2.18
   Anthranilate + PRPP → N-5-phosphoribosyl-anthranilate + PPi + H+  (cytosol)
   Genes: daa:AKL17_1428

12. Chorismate Pyruvate-Lyase (Amino-Accepting; Anthranilate-Forming) (rxn32242_c), EC 4.1.3.27
   NH3 + Chorismate → H2O + Pyruvate + H+ + Anthranilate  (cytosol)
   Genes: sen:SACE_5354 or bba:Bd0234

13. Shikimate 5-Dehydrogenase (rxn27110_c), EC 1.1.1.25, 1.1.1.282
   NADP + Shikimate ⇌ 3-Dehydroshikimate + NADPH + H+  (cytosol)
   Genes: fhw:RN87_01900 or fnu:FN0044 or ptp:RCA23_c30470

14. 3-DEHYDROQUINATE-DEHYDRATASE-RXN (rxn30580_c), EC 4.2.1.10
   5-Dehydroquinate ⇌ H2O + 3-Dehydroshikimate  (cytosol)
   Genes: fhw:RN87_01895

15. Dahpsyn-Rxn.N (rxn38069_c), EC 2.5.1.54, 4.1.2.15
   H2O + Phosphoenolpyruvate + D-Erythrose4-phosphate → DAHP + Phosphate  (cytosol)
   Genes: fhw:RN87_03980